Organism: Panicum hallii
Source: MapMan bin assignment (PLAZA 5.0)

Genes assigned to this bin (1):
- Pahal.5G140900

MapMan bin: RNA processing > mRNA silencing > transacting siRNA pathway > DRB4-DRB7.1 dsRNA-binding regulator complex > component DRB4
Identifier: 16.9.1.4.1
Parent bin: RNA processing > mRNA silencing > transacting siRNA pathway > DRB4-DRB7.1 dsRNA-binding regulator complex
